Organism: Striga asiatica. Proteins placed by automatic annotation (unreviewed entries).

Sub-pathway: (R)-mevalonate from acetyl-CoA
Step 2 of 3: hydroxymethylglutaryl-CoA synthase (EC 2.3.3.10). Genes: STAS_06496 (A0A5A7PD45), STAS_17208 (A0A5A7Q5K9)
  acetoacetyl-CoA + acetyl-CoA + H2O = (3S)-3-hydroxy-3-methylglutaryl-CoA + CoA + H(+) [RHEA:10188]
Step 3 of 3: hydroxymethylglutaryl-CoA reductase (NADPH) (EC 1.1.1.34). Genes: STAS_08060 (A0A5A7PHE8), STAS_13005 (A0A5A7PV72), STAS_15889 (A0A5A7Q2E1), STAS_32861 (A0A5A7RBS8), STAS_35598 (A0A5A7RKH6)
  (R)-mevalonate + 2 NADP(+) + CoA = (3S)-3-hydroxy-3-methylglutaryl-CoA + 2 NADPH + 2 H(+) [RHEA:15989]

Not placed at a step:
Other members. Genes: STAS_01877 (A0A5A7P0J4)

Pathway: (R)-mevalonate biosynthesis (metabolic intermediate biosynthesis) in Striga asiatica.
